Protein biosynthesis > mRNA quality control > Exon Junction complex (EJC) > peripheral components
Asparagus officinalis, MapMan bin assignment (PLAZA 5.0)

Identifier: 17.3.1.2
Parent bin: Protein biosynthesis > mRNA quality control > Exon Junction complex (EJC)
Child terms with annotated genes: Protein biosynthesis > mRNA quality control > Exon Junction complex (EJC) > peripheral components > component RNPS1 (1); Protein biosynthesis > mRNA quality control > Exon Junction complex (EJC) > peripheral components > component SRm160 (4); Protein biosynthesis > mRNA quality control > Exon Junction complex (EJC) > peripheral components > component PYM (2); Protein biosynthesis > mRNA quality control > Exon Junction complex (EJC) > peripheral components > component ACINUS (1); Protein biosynthesis > mRNA quality control > Exon Junction complex (EJC) > peripheral components > component PININ (2)

Protein biosynthesis > mRNA quality control > Exon Junction complex (EJC) > peripheral components > component RNPS1 (1):
evm.TU.AsparagusV1_09.298.V1.1

Protein biosynthesis > mRNA quality control > Exon Junction complex (EJC) > peripheral components > component SRm160 (4):
evm.TU.AsparagusV1_05.305.V1.1, evm.TU.AsparagusV1_03.241.V1.1, evm.TU.AsparagusV1_07.2770.V1.1, evm.TU.AsparagusV1_05.2245.V1.1

Protein biosynthesis > mRNA quality control > Exon Junction complex (EJC) > peripheral components > component PYM (2):
evm.TU.AsparagusV1_03.1449.V1.1, evm.TU.AsparagusV1_07.3706.V1.1

Protein biosynthesis > mRNA quality control > Exon Junction complex (EJC) > peripheral components > component ACINUS (1):
evm.TU.AsparagusV1_03.145.V1.1

Protein biosynthesis > mRNA quality control > Exon Junction complex (EJC) > peripheral components > component PININ (2):
evm.TU.AsparagusV1_07.3742.V1.1, evm.TU.AsparagusV1_03.1468.V1.1
